Protein lipoylation via endogenous pathway in Frieseomelitta varia

Class: Protein modification. Proteins placed by automatic annotation (unreviewed entries).

Sub-pathway: protein N(6)-(lipoyl)lysine from octanoyl-[acyl-carrier-protein]
Step 1 of 2: lipoyl(octanoyl) transferase (EC 2.3.1.181). Genes: E2986_08625 (A0A833S0S7)
  octanoyl-[ACP] + L-lysyl-[protein] = N(6)-octanoyl-L-lysyl-[protein] + holo-[ACP] + H(+) [RHEA:17665]
Step 2 of 2: lipoyl synthase (EC 2.8.1.8). Genes: E2986_02768 (A0A833WBT3)
  [[Fe-S] cluster scaffold protein carrying a second [4Fe-4S](2+) cluster] + N(6)-octanoyl-L-lysyl-[protein] + 2 oxidized [2Fe-2S]-[ferredoxin] + 2 S-adenosyl-L-methionine + 4 H(+) = [[Fe-S] cluster scaffold protein] + N(6)-[(R)-dihydrolipoyl]-L-lysyl-[protein] + 4 Fe(3+) + 2 hydrogen sulfide + 2 5'-deoxyadenosine + 2 L-methionine + 2 reduced [2Fe-2S]-[ferredoxin] [RHEA:16585]
